Organism: Candidatus Bipolaricaulis sibiricus, genome GCA_004102645.1 (Other_Bacteria); 5 of 12 orthologous groups of one pathway present.

- AbgB, N-acetyldiaminopimelate deacetylase (COG1473; EC 3.5.1.47): BIP78_0949 (QAA76715.1, 384 aa)
  N-acetyl-(2S,6S)-2,6-diaminopimelate + H2O = (2S,6S)-2,6-diaminopimelate + acetate
- ARO8, 2-aminoadipate aminotransferase (COG1167; EC 2.6.1.39): BIP78_0083 (QAA75851.1, 408 aa)
  L-2-aminoadipate + 2-oxoglutarate = 2-oxoadipate + L-glutamate
- LysX, LysW-2-aminoadipate ligase (COG0189; EC 6.3.2.43): BIP78_0136 (QAA75904.1, 269 aa)
  [amino-group carrier protein]-C-terminal-L-glutamate + L-2-aminoadipate + ATP = [amino-group carrier protein]-C-terminal-N-(1,4-dicarboxybutan-1-yl)-L-glutamine + ADP + phosphate + H(+)
- Lys2b, 2-aminoadipate reductase (COG3320; EC 1.2.1.31): BIP78_0260 (QAA76028.1, 916 aa)
  (1) (S)-2-amino-6-oxohexanoate + NADP(+) + H2O = L-2-aminoadipate + NADPH + 2 H(+). (2) (S)-2-amino-6-oxohexanoate + NAD(+) + H2O = L-2-aminoadipate + NADH + 2 H(+)
- Saccharopine reductase, EC 1.5.1.10 (COG1748): BIP78_0878 (QAA76644.1, 408 aa), BIP78_1424 (QAA77190.1, 389 aa)
Not found in this genome: MetL1 (COG0527), Asd (COG0136), DapA (COG0329), DapB (COG0289), DapD (COG2171), DapF (COG0253), LysA (COG0019)

Pathway or system: Lysine biosynthesis.
